Pathway: Biosynthesis of siderophore group nonribosomal peptides - Pseudarthrobacter sulfonivorans
KEGG pathway psul01053
Organism: Pseudarthrobacter sulfonivorans (Prokaryotes > Bacteria > Actinomycetota > Pseudarthrobacter)
The steps and any description are KEGG's general ones. This genome's genes are matched to them by orthology.
Class: Metabolism > Metabolism of terpenoids and polyketides

Reactions:
  Chorismate <=> Isochorismate (R01717, EC 5.4.4.2). Catalysed by menaquinone-specific isochorismate synthase: AU252_15965.
  Isochorismate => Salicylate. Isochorismate <=> Salicylate + Pyruvate (R06602, EC 4.2.99.21). Catalysed by isochorismate pyruvate lyase: AU252_20730.
